Folate biosynthesis - Mycobacteroides chelonae
KEGG pathway mche00790
Organism: Mycobacteroides chelonae (Prokaryotes > Bacteria > Actinomycetota > Mycobacteroides)
Derived from the reference map by orthology, which does not show that the pathway is active here.
Only part of this genome's gene assignments is listed here.
Class: Metabolism > Metabolism of cofactors and vitamins

Tetrahydrofolate biosynthesis, GTP => THF (module M00126, complete in this genome):
1) GTP => Formamidopyrimidine nucleoside triphosphate. GTP + H2O <=> Formamidopyrimidine nucleoside triphosphate (R00428, EC 3.5.4.16). Catalysed by GTP cyclohydrolase IA: BB28_02515.
2) Formamidopyrimidine nucleoside triphosphate => 2,5-Diaminopyrimidine nucleoside triphosphate. Formamidopyrimidine nucleoside triphosphate + H2O <=> 2,5-Diaminopyrimidine nucleoside triphosphate + Formate (R05046, EC 3.5.4.16). Catalysed by GTP cyclohydrolase IA: BB28_02515.
3) 2,5-Diaminopyrimidine nucleoside triphosphate <=> 2,5-Diamino-6-(5'-triphosphoryl-3',4'-trihydroxy-2'-oxopentyl)-amino-4-oxopyrimidine (R05048, EC 3.5.4.16). Catalysed by GTP cyclohydrolase IA: BB28_02515.
4) 2,5-Diamino-6-(5'-triphosphoryl-3',4'-trihydroxy-2'-oxopentyl)-amino-4-oxopyrimidine => 7,8-Dihydroneopterin 3'-triphosphate. 7,8-Dihydroneopterin 3'-triphosphate + H2O <=> 2,5-Diamino-6-(5'-triphosphoryl-3',4'-trihydroxy-2'-oxopentyl)-amino-4-oxopyrimidine (R04639, EC 3.5.4.16). Catalysed by GTP cyclohydrolase IA: BB28_02515.
5) 7,8-Dihydroneopterin 3'-triphosphate => Dihydroneopterin phosphate. Reaction R04638.
6) Dihydroneopterin phosphate => 7,8-Dihydroneopterin. Reaction R04621.
- Alternative to steps 5-6: 7,8-Dihydroneopterin 3'-triphosphate => 7,8-Dihydroneopterin. 7,8-Dihydroneopterin 3'-triphosphate + 3 H2O <=> 7,8-Dihydroneopterin + 3 Orthophosphate (R04620, EC 3.1.3.1). Catalysed by alkaline phosphatase: BB28_00435; alkaline phosphatase D: BB28_19215.
7) 7,8-Dihydroneopterin => 6-(Hydroxymethyl)-7,8-dihydropterin. 7,8-Dihydroneopterin <=> Glycolaldehyde + 6-(Hydroxymethyl)-7,8-dihydropterin (R03504, EC 4.1.2.25). Catalysed by 7,8-dihydroneopterin aldolase/epimerase/oxygenase: BB28_02525.
8) 6-(Hydroxymethyl)-7,8-dihydropterin => 6-Hydroxymethyl-7,8-dihydropterin diphosphate. ATP + 6-(Hydroxymethyl)-7,8-dihydropterin <=> AMP + 6-Hydroxymethyl-7,8-dihydropterin diphosphate (R03503, EC 2.7.6.3). Catalysed by 2-amino-4-hydroxy-6-hydroxymethyldihydropteridine diphosphokinase: BB28_02530.
9) From the product of step 7: 6-(Hydroxymethyl)-7,8-dihydropterin => Dihydropteroate. 6-(Hydroxymethyl)-7,8-dihydropterin + 4-Aminobenzoate <=> Dihydropteroate + H2O (R03066, EC 2.5.1.15). Catalysed by dihydropteroate synthase: BB28_02520.
10) From the product of step 8: 6-Hydroxymethyl-7,8-dihydropterin diphosphate => Dihydropteroate. 6-Hydroxymethyl-7,8-dihydropterin diphosphate + 4-Aminobenzoate <=> Diphosphate + Dihydropteroate (R03067, EC 2.5.1.15). Catalysed by dihydropteroate synthase: BB28_02520.
11) Dihydropteroate => Dihydrofolate. ATP + Dihydropteroate + L-Glutamate <=> ADP + Orthophosphate + Dihydrofolate (R02237, EC 6.3.2.12, 6.3.2.17). Catalysed by dihydrofolate synthase / folylpolyglutamate synthase: BB28_08740.
12) Dihydrofolate <=> Tetrahydrofolate. Tetrahydrofolate + NAD+ <=> Dihydrofolate + NADH + H+ (R00936, EC 1.5.1.3). Catalysed by dihydrofolate reductase: BB28_15645. Alternatively: Tetrahydrofolate + NADP+ <=> Dihydrofolate + NADPH + H+ (R00939, EC 1.5.1.3). Catalysed by dihydrofolate reductase: BB28_15645.

Molybdenum cofactor biosynthesis, GTP => molybdenum cofactor (module M00880, partly present):
1) GTP => (8S)-3',8-Cyclo-7,8-dihydroguanosine 5'-triphosphate. GTP + S-Adenosyl-L-methionine + Reduced acceptor <=> (8S)-3',8-Cyclo-7,8-dihydroguanosine 5'-triphosphate + 5'-Deoxyadenosine + L-Methionine + Acceptor (R09394, EC 4.1.99.22). Catalysed by GTP 3',8-cyclase: BB28_04085.
2) (8S)-3',8-Cyclo-7,8-dihydroguanosine 5'-triphosphate => Precursor Z. (8S)-3',8-Cyclo-7,8-dihydroguanosine 5'-triphosphate + H2O <=> Precursor Z + Diphosphate (R11372, EC 4.6.1.17). Catalysed by cyclic pyranopterin monophosphate synthase: BB28_04045.
3) Precursor Z => Molybdopterin. Precursor Z + 2 Thiocarboxy-[sulfur-carrier protein] <=> Molybdopterin + 2 Sulfur-carrier protein (R09395, EC 2.8.1.12). Catalysed by molybdopterin synthase catalytic subunit: BB28_04055.
4) Molybdopterin => Adenylated molybdopterin. Reaction R09726.
5) Adenylated molybdopterin => Molybdoenzyme molybdenum cofactor. Reaction R09735.

Further reactions:
- GTP => 2,5-Diamino-6-(5-phospho-D-ribosylamino)pyrimidin-4(3H)-one. GTP + 4 H2O <=> Formate + 2,5-Diamino-6-(5-phospho-D-ribosylamino)pyrimidin-4(3H)-one + 2 Orthophosphate (R00425, EC 3.5.4.25). Catalysed by 3,4-dihydroxy 2-butanone 4-phosphate synthase / GTP cyclohydrolase II: BB28_13945.
- 7,8-Dihydroneopterin => 7,8-Dihydroxanthopterin. 7,8-Dihydroneopterin + Oxygen <=> 7,8-Dihydroxanthopterin + Formate + Glycolaldehyde (R11037, EC 1.13.11.81). Catalysed by 7,8-dihydroneopterin aldolase/epimerase/oxygenase: BB28_02525.
- 7,8-Dihydroneopterin <=> 7,8-Dihydromonapterin (R11073, EC 5.1.99.8). Catalysed by 7,8-dihydroneopterin aldolase/epimerase/oxygenase: BB28_02525.
- Dihydrofolate <=> Folate. Dihydrofolate + NAD+ <=> Folate + NADH + H+ (R02235, EC 1.5.1.3). Catalysed by dihydrofolate reductase: BB28_15645.
- Folate => Tetrahydrofolate. Tetrahydrofolate + 2 NAD+ <=> Folate + 2 NADH + 2 H+ (R00937, EC 1.5.1.3). Catalysed by dihydrofolate reductase: BB28_15645.
- Tetrahydrofolate <=> THF-L-glutamate. ATP + Tetrahydrofolate + L-Glutamate <=> ADP + Orthophosphate + THF-L-glutamate (R00942, EC 6.3.2.17). Catalysed by dihydrofolate synthase / folylpolyglutamate synthase: BB28_08740.
- Folate => Tetrahydrofolate. Tetrahydrofolate + 2 NADP+ <=> Folate + 2 NADPH + 2 H+ (R00940, EC 1.5.1.3). Catalysed by dihydrofolate reductase: BB28_15645.
- Dihydrofolate <=> Folate. Dihydrofolate + NADP+ <=> Folate + NADPH + H+ (R02236, EC 1.5.1.3). Catalysed by dihydrofolate reductase: BB28_15645.
- 4a-Hydroxytetrahydrobiopterin => Dihydrobiopterin. 4a-Hydroxytetrahydrobiopterin <=> Dihydrobiopterin + H2O (R04734, EC 4.2.1.96). Catalysed by 4a-hydroxytetrahydrobiopterin dehydratase: BB28_06450.
- 7,8-Dihydrobiopterin => Tetrahydrobiopterin. Tetrahydrobiopterin + NADP+ <=> 7,8-Dihydrobiopterin + NADPH + H+ (R11765, EC 1.5.1.3). Catalysed by dihydrofolate reductase: BB28_15645.
- Molybdoenzyme molybdenum cofactor => Guanylyl molybdenum cofactor. Molybdoenzyme molybdenum cofactor + GTP <=> Guanylyl molybdenum cofactor + Diphosphate (R11581, EC 2.7.7.77). Catalysed by molybdenum cofactor guanylyltransferase: BB28_08710.
- Chorismate => 4-Amino-4-deoxychorismate. Chorismate + L-Glutamine <=> 4-Amino-4-deoxychorismate + L-Glutamate (R01716, EC 2.6.1.85). Catalysed by para-aminobenzoate synthetase component II: BB28_00180; para-aminobenzoate synthetase component I: BB28_05520.
- 4-Amino-4-deoxychorismate => 4-Aminobenzoate. 4-Amino-4-deoxychorismate <=> 4-Aminobenzoate + Pyruvate (R05553, EC 4.1.3.38). Catalysed by 4-amino-4-deoxychorismate lyase: BB28_03505.
- THF-polyglutamate <=> THF-polyglutamate. ATP + THF-polyglutamate(n) + L-Glutamate <=> ADP + Orthophosphate + THF-polyglutamate(n+1) (R04241, EC 6.3.2.17). Catalysed by dihydrofolate synthase / folylpolyglutamate synthase: BB28_08740.

Modules complete in this genome:
- Tetrahydrofolate biosynthesis, GTP => THF (M00126)
